Pathway: Nicotinate and nicotinamide metabolism - Natronobacterium gregoryi
KEGG pathway nge00760
Organism: Natronobacterium gregoryi (Prokaryotes > Archaea > Methanobacteriota > Natronobacterium)
Derived from the reference map by orthology, which does not show that the pathway is active here.
Class: Metabolism > Metabolism of cofactors and vitamins

[NAD biosynthesis, aspartate => quinolinate => NAD (module M00115, partly present)]
(1) L-Aspartate => Iminoaspartate. L-Aspartate + Oxygen <=> Iminoaspartate + Hydrogen peroxide (R00481, EC 1.4.3.16). Catalysed by L-aspartate oxidase: Natgr_1145.
(2) Iminoaspartate => Quinolinate. Reaction R04292. No gene is listed for this step.
(3) Quinolinate => Nicotinate D-ribonucleotide. Nicotinate D-ribonucleotide + Diphosphate + CO2 <=> Quinolinate + 5-Phospho-alpha-D-ribose 1-diphosphate (R03348, EC 2.4.2.19). Catalysed by nicotinate-nucleotide pyrophosphorylase (carboxylating): Natgr_1146.
(4) Nicotinate D-ribonucleotide <=> Deamino-NAD+. ATP + Nicotinate D-ribonucleotide <=> Diphosphate + Deamino-NAD+ (R03005, EC 2.7.7.1). Catalysed by nicotinamide-nucleotide adenylyltransferase: Natgr_0769.
(5) Deamino-NAD+ => NAD+. ATP + Deamino-NAD+ + Ammonia <=> AMP + Diphosphate + NAD+ (R00189, EC 6.3.1.5). Catalysed by NAD+ synthase: Natgr_1651.

[Further reactions]
Maleic acid <=> Fumarate (R01087, EC 5.2.1.1). Catalysed by maleate isomerase: Natgr_2292.
Succinate semialdehyde => Succinate. Succinate semialdehyde + NAD+ + H2O <=> Succinate + NADH + H+ (R00713, EC 1.2.1.16). Catalysed by succinate-semialdehyde dehydrogenase / glutarate-semialdehyde dehydrogenase: Natgr_0438.
Succinate semialdehyde => Succinate. Succinate semialdehyde + NADP+ + H2O <=> Succinate + NADPH + H+ (R00714, EC 1.2.1.16, 1.2.1.79). Catalysed by succinate-semialdehyde dehydrogenase / glutarate-semialdehyde dehydrogenase: Natgr_0438.
Nicotinate D-ribonucleotide <=> Nicotinate. Nicotinate D-ribonucleotide + Diphosphate + ADP + Orthophosphate <=> Nicotinate + 5-Phospho-alpha-D-ribose 1-diphosphate + ATP + H2O + H+ (R01724, EC 6.3.4.21). Catalysed by nicotinate phosphoribosyltransferase: Natgr_1283.
Nicotinate D-ribonucleotide => Nicotinate D-ribonucleoside. Nicotinate D-ribonucleotide + H2O <=> Nicotinate D-ribonucleoside + Orthophosphate (R03346, EC 3.1.3.5). Catalysed by 5'/3'-nucleotidase: Natgr_0229, Natgr_0839.
Nicotinamide D-ribonucleotide <=> NAD+. ATP + Nicotinamide D-ribonucleotide <=> Diphosphate + NAD+ (R00137, EC 2.7.7.1). Catalysed by nicotinamide-nucleotide adenylyltransferase: Natgr_0769.
NAD+ => NADP+. ATP + NAD+ <=> ADP + NADP+ (R00104, EC 2.7.1.23). Catalysed by NAD+ kinase: Natgr_0451, Natgr_1194.
NAD+ => Nicotinamide. NAD+ + Histone N6-acetyl-L-lysine + H2O <=> Nicotinamide + Histone-L-lysine + O-Acetyl-ADP-ribose + H+ (R10633, EC 2.3.1.286). Catalysed by NAD-dependent protein deacetylase/lipoamidase: Natgr_2085.
NAD+ => Nicotinamide. NAD+ + Protein N6-acetyl-L-lysine + H2O <=> Nicotinamide + Protein lysine + O-Acetyl-ADP-ribose + H+ (R10634, EC 2.3.1.286). Catalysed by NAD-dependent protein deacetylase/lipoamidase: Natgr_2085.
Nicotinamide D-ribonucleotide => Nicotinate D-ribonucleotide. Nicotinamide D-ribonucleotide + H2O <=> Nicotinate D-ribonucleotide + Ammonia (R02322, EC 3.5.1.42). Catalysed by nicotinamide-nucleotide amidase: Natgr_2036.
Nicotinamide D-ribonucleotide => Nicotinamide-beta-riboside. Nicotinamide D-ribonucleotide + H2O <=> Nicotinamide-beta-riboside + Orthophosphate (R02323, EC 3.1.3.5). Catalysed by 5'/3'-nucleotidase: Natgr_0229, Natgr_0839.

[Other genes on the map]
Natgr_1144: quinolinate synthetase complex,
